A KEGG organism pathway
Organism: Chryseobacterium daecheongense (Prokaryotes > Bacteria > Bacteroidota > Chryseobacterium)
The steps and any description are KEGG's general ones. This genome's genes are matched to them by orthology.

## Genes
  MUU74_04920: TolC family protein [K12340]
  MUU74_10700: TolC family protein [K12340]
  MUU74_11970: TolC family protein [K12340]
  MUU74_12515: TolC family protein [K12340]
  MUU74_15695: TolC family protein [K12340]
  secD (MUU74_15450): protein translocase subunit SecD [K12257]
  secE (MUU74_07595): preprotein translocase subunit SecE [K03073]
  secG (MUU74_00910): preprotein translocase subunit SecG [K03075]
  secY (MUU74_03030): preprotein translocase subunit SecY [K03076]
  yajC (MUU74_07290): preprotein translocase subunit YajC [K03210]
  yidC (MUU74_07920): membrane protein insertase YidC [K03217]
  secA (MUU74_05615): preprotein translocase subunit SecA [K03070; EC 7.4.2.8]
  ftsY (MUU74_08665): signal recognition particle-docking protein FtsY [K03110]
  ffh (MUU74_12795): signal recognition particle protein [K03106; EC 3.6.5.4]
  tatA (MUU74_02605): twin-arginine translocase TatA/TatE family subunit [K03116]
  tatC (MUU74_12475): twin-arginine translocase subunit TatC [K03118]
  MUU74_00555: phage baseplate assembly protein V

This pathway is Bacterial secretion system - Chryseobacterium daecheongense.
KEGG pathway cdae03070
Class: Environmental Information Processing > Membrane transport
